CTP biosynthesis via salvage pathway in Psychroflexus torquis ATCC 700755

Class: Pyrimidine metabolism. Proteins placed by automatic annotation (unreviewed entries).

Sub-pathway: CTP from cytidine
Step 1 of 3: uridine/cytidine kinase (EC 2.7.1.48). Genes: P700755_003913 (K4IN96)
  uridine + ATP = UMP + ADP + H(+) [RHEA:16825]
  cytidine + ATP = CMP + ADP + H(+) [RHEA:24674]
